A KEGG organism pathway
Organism: Neisseria zoodegmatis (Prokaryotes > Bacteria > Betaproteobacteria > Neisseria)
Genes are placed on KEGG's reference pathway by orthology. The organism may not use every step.

Interactions and regulation (reference wiring, genes placed by orthology):
- Key: -> activation, -| inhibition, => induced expression, =| repressed expression, --- binding, -+- dissociation, ..> indirect effect, -/- lost interaction, ... state change.
- luxS is linked to R-THMF (relation type not given)

Genes:
- ribA (SAMEA4504057_0830): GTP cyclohydrolase II [K01497; EC 3.5.4.25]
- aroG (SAMEA4504057_0005): phospho-2-dehydro-3-deoxyheptonate aldolase [K01626; EC 2.5.1.54]
- trpE (SAMEA4504057_1247): anthranilate synthase component I [K01657; EC 4.1.3.27]
- trpG (SAMEA4504057_0940): anthranilate synthase component II [K01658; EC 4.1.3.27]
- fadD (SAMEA4504057_0950): long-chain-fatty-acid--CoA-ligase [K01897; EC 6.2.1.3]
- secA_2 (SAMEA4504057_1916): preprotein translocase subunit SecA [K03070; EC 7.4.2.8]
- secB (SAMEA4504057_2250): preprotein translocase subunit SecB [K03071]
- secE (SAMEA4504057_0028): preprotein translocase subunit SecE [K03073]
- secG (SAMEA4504057_1043): preprotein translocase subunit SecG [K03075]
- secY (SAMEA4504057_2297): preprotein translocase subunit SecY [K03076]
- ffh (SAMEA4504057_0056): signal recognition particle protein [K03106; EC 3.6.5.4]
- pilA (SAMEA4504057_0389): fused signal recognition particle receptor [K03110]
- yajC (SAMEA4504057_1382): preprotein translocase subunit YajC [K03210]
- yidC (SAMEA4504057_2357): YidC/Oxa1 family membrane protein insertase [K03217]
- phzF (SAMEA4504057_0357): Trans-2,3-dihydro-3-hydroxyanthranilate isomerase [K06998; EC 5.3.3.17]
- luxS (SAMEA4504057_0777): S-ribosylhomocysteinase [K07173; EC 4.4.1.21]
- gsiA_1 (SAMEA4504057_0409): oligopeptide transport system ATP-binding protein [K10823]
- ribD (SAMEA4504057_0081): diaminohydroxyphosphoribosylaminopyrimidine deaminase [K11752; EC 3.5.4.26, 1.1.1.193]
- fadJ (SAMEA4504057_2135): DSF synthase [K13816]
- oppA_1 (SAMEA4504057_0413): oligopeptide transport system substrate-binding protein [K15580]
- oppA_2 (SAMEA4504057_2333): oligopeptide transport system substrate-binding protein [K15580]
- oppB (SAMEA4504057_0412): oligopeptide transport system permease protein [K15581]
- oppC (SAMEA4504057_0411): oligopeptide transport system permease protein [K15582]
- gsiA_2 (SAMEA4504057_0410): oligopeptide transport system ATP-binding protein [K15583]
- mtrE_3 (SAMEA4504057_2118): outer membrane protein, multidrug efflux system [K18139]
- mtrE_4 (SAMEA4504057_2260): outer membrane protein, multidrug efflux system [K18139]

The pathway described above: Quorum sensing - Neisseria zoodegmatis
KEGG pathway nzo02024
Class: Cellular Processes > Cellular community - prokaryotes
